Multi-process regulation > SnRK1-kinase regulatory system > SnRK1 protein kinase complex > regulatory subunit gamma
Vaccinium macrocarpon, MapMan bin assignment (PLAZA 5.0)

Identifier: 27.3.1.3
Parent bin: Multi-process regulation > SnRK1-kinase regulatory system > SnRK1 protein kinase complex

Genes assigned to this bin (3):
- vmacro16332
- vmacro16675
- vmacro19201
